Triacylglycerol degradation in Dicentrarchus labrax

Class: Glycerolipid metabolism. Proteins placed by automatic annotation (unreviewed entries).

Member: triacylglycerol lipase (EC 3.1.1.3); hormone-sensitive lipase (EC 3.1.1.79). Genes: lipea (A0A8C4E326)
  a triacylglycerol + H2O = a diacylglycerol + a fatty acid + H(+) [RHEA:12044]
  1-(9Z-octadecenoyl)-glycerol + H2O = glycerol + (9Z)-octadecenoate + H(+) [RHEA:38487]
  1,2,3-tri-(9Z-octadecenoyl)-glycerol + H2O = di-(9Z)-octadecenoylglycerol + (9Z)-octadecenoate + H(+) [RHEA:38575]
  1,2-di-(9Z-octadecenoyl)-glycerol + (9Z)-octadecenoate + H(+) = 1,2,3-tri-(9Z-octadecenoyl)-glycerol + H2O [RHEA:38379]
  2-(9Z-octadecenoyl)-glycerol + H2O = glycerol + (9Z)-octadecenoate + H(+) [RHEA:38491]
  2-(5Z,8Z,11Z,14Z-eicosatetraenoyl)-glycerol + H2O = glycerol + (5Z,8Z,11Z,14Z)-eicosatetraenoate + H(+) [RHEA:26132]
  all-trans-retinyl hexadecanoate + H2O = all-trans-retinol + hexadecanoate + H(+) [RHEA:13933]
  cholesteryl (9Z-octadecenoate) + H2O = cholesterol + (9Z)-octadecenoate + H(+) [RHEA:33875]
  2,3-di-(9Z)-octadecenoyl-sn-glycerol + H2O = 2-(9Z-octadecenoyl)-glycerol + (9Z)-octadecenoate + H(+) [RHEA:38383]
  1,2-di-(9Z-octadecenoyl)-glycerol + H2O = 2-(9Z-octadecenoyl)-glycerol + (9Z)-octadecenoate + H(+) [RHEA:38659]
  1,2-di-(9Z-octadecenoyl)-sn-glycerol + H2O = (9Z-octadecenoyl)-glycerol + (9Z)-octadecenoate + H(+) [RHEA:39935]
  a diacylglycerol + H2O = a monoacylglycerol + a fatty acid + H(+) [RHEA:32731]
  1,3-di-(9Z-octadecenoyl)-glycerol + H2O = 1-(9Z-octadecenoyl)-glycerol + (9Z)-octadecenoate + H(+) [RHEA:39939]
  a monoacylglycerol + H2O = glycerol + a fatty acid + H(+) [RHEA:15245]
  1,2-di-(9Z-octadecenoyl)-glycerol + H2O = (9Z-octadecenoyl)-glycerol + (9Z)-octadecenoate + H(+) [RHEA:38455]
  1-O-hexadecyl-2-acetyl-sn-glycerol + H2O = 1-O-hexadecyl-sn-glycerol + acetate + H(+) [RHEA:38563]
Member: triacylglycerol lipase (EC 3.1.1.3); hormone-sensitive lipase (EC 3.1.1.79). Genes: lipea (A0A8C4E319)
  a triacylglycerol + H2O = a diacylglycerol + a fatty acid + H(+) [RHEA:12044]
  1-(9Z-octadecenoyl)-glycerol + H2O = glycerol + (9Z)-octadecenoate + H(+) [RHEA:38487]
  1,2,3-tri-(9Z-octadecenoyl)-glycerol + H2O = di-(9Z)-octadecenoylglycerol + (9Z)-octadecenoate + H(+) [RHEA:38575]
  1,2-di-(9Z-octadecenoyl)-glycerol + (9Z)-octadecenoate + H(+) = 1,2,3-tri-(9Z-octadecenoyl)-glycerol + H2O [RHEA:38379]
  2-(9Z-octadecenoyl)-glycerol + H2O = glycerol + (9Z)-octadecenoate + H(+) [RHEA:38491]
  2-(5Z,8Z,11Z,14Z-eicosatetraenoyl)-glycerol + H2O = glycerol + (5Z,8Z,11Z,14Z)-eicosatetraenoate + H(+) [RHEA:26132]
  all-trans-retinyl hexadecanoate + H2O = all-trans-retinol + hexadecanoate + H(+) [RHEA:13933]
  1-O-hexadecyl-2-acetyl-sn-glycerol + H2O = 1-O-hexadecyl-sn-glycerol + acetate + H(+) [RHEA:38563]
  cholesteryl (9Z-octadecenoate) + H2O = cholesterol + (9Z)-octadecenoate + H(+) [RHEA:33875]
  2,3-di-(9Z)-octadecenoyl-sn-glycerol + H2O = 2-(9Z-octadecenoyl)-glycerol + (9Z)-octadecenoate + H(+) [RHEA:38383]
  1,2-di-(9Z-octadecenoyl)-glycerol + H2O = 2-(9Z-octadecenoyl)-glycerol + (9Z)-octadecenoate + H(+) [RHEA:38659]
  1,3-di-(9Z-octadecenoyl)-glycerol + H2O = 1-(9Z-octadecenoyl)-glycerol + (9Z)-octadecenoate + H(+) [RHEA:39939]
  a diacylglycerol + H2O = a monoacylglycerol + a fatty acid + H(+) [RHEA:32731]
  a monoacylglycerol + H2O = glycerol + a fatty acid + H(+) [RHEA:15245]
  1,2-di-(9Z-octadecenoyl)-sn-glycerol + H2O = (9Z-octadecenoyl)-glycerol + (9Z)-octadecenoate + H(+) [RHEA:39935]
  1,2-di-(9Z-octadecenoyl)-glycerol + H2O = (9Z-octadecenoyl)-glycerol + (9Z)-octadecenoate + H(+) [RHEA:38455]
Member: triacylglycerol lipase (EC 3.1.1.3); hormone-sensitive lipase (EC 3.1.1.79). Genes: lipeb (A0A8C4DAM5)
  a triacylglycerol + H2O = a diacylglycerol + a fatty acid + H(+) [RHEA:12044]
  1-(9Z-octadecenoyl)-glycerol + H2O = glycerol + (9Z)-octadecenoate + H(+) [RHEA:38487]
  1,2,3-tri-(9Z-octadecenoyl)-glycerol + H2O = di-(9Z)-octadecenoylglycerol + (9Z)-octadecenoate + H(+) [RHEA:38575]
  1,2-di-(9Z-octadecenoyl)-glycerol + (9Z)-octadecenoate + H(+) = 1,2,3-tri-(9Z-octadecenoyl)-glycerol + H2O [RHEA:38379]
  2-(9Z-octadecenoyl)-glycerol + H2O = glycerol + (9Z)-octadecenoate + H(+) [RHEA:38491]
  2-(5Z,8Z,11Z,14Z-eicosatetraenoyl)-glycerol + H2O = glycerol + (5Z,8Z,11Z,14Z)-eicosatetraenoate + H(+) [RHEA:26132]
  1,2-di-(9Z-octadecenoyl)-sn-glycerol + H2O = (9Z-octadecenoyl)-glycerol + (9Z)-octadecenoate + H(+) [RHEA:39935]
  cholesteryl (9Z-octadecenoate) + H2O = cholesterol + (9Z)-octadecenoate + H(+) [RHEA:33875]
  all-trans-retinyl hexadecanoate + H2O = all-trans-retinol + hexadecanoate + H(+) [RHEA:13933]
  1,2-di-(9Z-octadecenoyl)-glycerol + H2O = (9Z-octadecenoyl)-glycerol + (9Z)-octadecenoate + H(+) [RHEA:38455]
  a diacylglycerol + H2O = a monoacylglycerol + a fatty acid + H(+) [RHEA:32731]
  1-O-hexadecyl-2-acetyl-sn-glycerol + H2O = 1-O-hexadecyl-sn-glycerol + acetate + H(+) [RHEA:38563]
  1,3-di-(9Z-octadecenoyl)-glycerol + H2O = 1-(9Z-octadecenoyl)-glycerol + (9Z)-octadecenoate + H(+) [RHEA:39939]
  a monoacylglycerol + H2O = glycerol + a fatty acid + H(+) [RHEA:15245]
  2,3-di-(9Z)-octadecenoyl-sn-glycerol + H2O = 2-(9Z-octadecenoyl)-glycerol + (9Z)-octadecenoate + H(+) [RHEA:38383]
  1,2-di-(9Z-octadecenoyl)-glycerol + H2O = 2-(9Z-octadecenoyl)-glycerol + (9Z)-octadecenoate + H(+) [RHEA:38659]
Member: triacylglycerol lipase (EC 3.1.1.3); hormone-sensitive lipase (EC 3.1.1.79). Genes: lipeb (A0A8C4DB69)
  a triacylglycerol + H2O = a diacylglycerol + a fatty acid + H(+) [RHEA:12044]
  1-(9Z-octadecenoyl)-glycerol + H2O = glycerol + (9Z)-octadecenoate + H(+) [RHEA:38487]
  1,2,3-tri-(9Z-octadecenoyl)-glycerol + H2O = di-(9Z)-octadecenoylglycerol + (9Z)-octadecenoate + H(+) [RHEA:38575]
  2-(9Z-octadecenoyl)-glycerol + H2O = glycerol + (9Z)-octadecenoate + H(+) [RHEA:38491]
  1,2-di-(9Z-octadecenoyl)-glycerol + (9Z)-octadecenoate + H(+) = 1,2,3-tri-(9Z-octadecenoyl)-glycerol + H2O [RHEA:38379]
  2-(5Z,8Z,11Z,14Z-eicosatetraenoyl)-glycerol + H2O = glycerol + (5Z,8Z,11Z,14Z)-eicosatetraenoate + H(+) [RHEA:26132]
  a monoacylglycerol + H2O = glycerol + a fatty acid + H(+) [RHEA:15245]
  1,2-di-(9Z-octadecenoyl)-sn-glycerol + H2O = (9Z-octadecenoyl)-glycerol + (9Z)-octadecenoate + H(+) [RHEA:39935]
  all-trans-retinyl hexadecanoate + H2O = all-trans-retinol + hexadecanoate + H(+) [RHEA:13933]
  1-O-hexadecyl-2-acetyl-sn-glycerol + H2O = 1-O-hexadecyl-sn-glycerol + acetate + H(+) [RHEA:38563]
  a diacylglycerol + H2O = a monoacylglycerol + a fatty acid + H(+) [RHEA:32731]
  cholesteryl (9Z-octadecenoate) + H2O = cholesterol + (9Z)-octadecenoate + H(+) [RHEA:33875]
  1,2-di-(9Z-octadecenoyl)-glycerol + H2O = (9Z-octadecenoyl)-glycerol + (9Z)-octadecenoate + H(+) [RHEA:38455]
  1,3-di-(9Z-octadecenoyl)-glycerol + H2O = 1-(9Z-octadecenoyl)-glycerol + (9Z)-octadecenoate + H(+) [RHEA:39939]
  2,3-di-(9Z)-octadecenoyl-sn-glycerol + H2O = 2-(9Z-octadecenoyl)-glycerol + (9Z)-octadecenoate + H(+) [RHEA:38383]
  1,2-di-(9Z-octadecenoyl)-glycerol + H2O = 2-(9Z-octadecenoyl)-glycerol + (9Z)-octadecenoate + H(+) [RHEA:38659]
Member: triacylglycerol lipase (EC 3.1.1.3); hormone-sensitive lipase (EC 3.1.1.79). Genes: lipeb (A0A8C4D9P2)
  a triacylglycerol + H2O = a diacylglycerol + a fatty acid + H(+) [RHEA:12044]
  1-(9Z-octadecenoyl)-glycerol + H2O = glycerol + (9Z)-octadecenoate + H(+) [RHEA:38487]
  1,2,3-tri-(9Z-octadecenoyl)-glycerol + H2O = di-(9Z)-octadecenoylglycerol + (9Z)-octadecenoate + H(+) [RHEA:38575]
  2-(9Z-octadecenoyl)-glycerol + H2O = glycerol + (9Z)-octadecenoate + H(+) [RHEA:38491]
  1,2-di-(9Z-octadecenoyl)-glycerol + (9Z)-octadecenoate + H(+) = 1,2,3-tri-(9Z-octadecenoyl)-glycerol + H2O [RHEA:38379]
  2-(5Z,8Z,11Z,14Z-eicosatetraenoyl)-glycerol + H2O = glycerol + (5Z,8Z,11Z,14Z)-eicosatetraenoate + H(+) [RHEA:26132]
  1,2-di-(9Z-octadecenoyl)-glycerol + H2O = (9Z-octadecenoyl)-glycerol + (9Z)-octadecenoate + H(+) [RHEA:38455]
  cholesteryl (9Z-octadecenoate) + H2O = cholesterol + (9Z)-octadecenoate + H(+) [RHEA:33875]
  2,3-di-(9Z)-octadecenoyl-sn-glycerol + H2O = 2-(9Z-octadecenoyl)-glycerol + (9Z)-octadecenoate + H(+) [RHEA:38383]
  1,2-di-(9Z-octadecenoyl)-glycerol + H2O = 2-(9Z-octadecenoyl)-glycerol + (9Z)-octadecenoate + H(+) [RHEA:38659]
  a monoacylglycerol + H2O = glycerol + a fatty acid + H(+) [RHEA:15245]
  1-O-hexadecyl-2-acetyl-sn-glycerol + H2O = 1-O-hexadecyl-sn-glycerol + acetate + H(+) [RHEA:38563]
  1,2-di-(9Z-octadecenoyl)-sn-glycerol + H2O = (9Z-octadecenoyl)-glycerol + (9Z)-octadecenoate + H(+) [RHEA:39935]
  1,3-di-(9Z-octadecenoyl)-glycerol + H2O = 1-(9Z-octadecenoyl)-glycerol + (9Z)-octadecenoate + H(+) [RHEA:39939]
  a diacylglycerol + H2O = a monoacylglycerol + a fatty acid + H(+) [RHEA:32731]
  all-trans-retinyl hexadecanoate + H2O = all-trans-retinol + hexadecanoate + H(+) [RHEA:13933]
